Organism: Ruegeria arenilitoris. Proteins placed by automatic annotation (unreviewed entries).

Sub-pathway: XMP from xanthine
Step 1 of 1: xanthine phosphoribosyltransferase (EC 2.4.2.22); hypoxanthine phosphoribosyltransferase (EC 2.4.2.8). Genes: gpt (RUA8715_00636, A0A238JWB2)
  XMP + diphosphate = xanthine + 5-phospho-alpha-D-ribose 1-diphosphate [RHEA:10800]
  IMP + diphosphate = hypoxanthine + 5-phospho-alpha-D-ribose 1-diphosphate [RHEA:17973]
  GMP + diphosphate = guanine + 5-phospho-alpha-D-ribose 1-diphosphate [RHEA:25424]

Pathway: XMP biosynthesis via salvage pathway (purine metabolism) in Ruegeria arenilitoris.
